One subsystem of AGORA2 Klebsiella oxytoca CHS143, a genome-scale metabolic model of Klebsiella oxytoca CHS143, version 2.01: 18 reactions and 8 genes.
Reactions are grouped by the subsystem they have in other AGORA2 strains.

reaction | equation | compartment | EC | gene rule | PMID
Hydrolysis of L-alanyl-L-aspartate | L-alanyl-L-aspartate + Water <=> L-alanine + L-aspartate | cytoplasm | 3.4.11.23 | Klebsiella_oxytoca_CHS143__.RAST.CDS.3291 or Klebsiella_oxytoca_CHS143__.RAST.CDS.1346 or Klebsiella_oxytoca_CHS143__.RAST.CDS.910 or Klebsiella_oxytoca_CHS143__.RAST.CDS.3352 or Klebsiella_oxytoca_CHS143__.RAST.CDS.2359 or Klebsiella_oxytoca_CHS143__.RAST.CDS.1417 or Klebsiella_oxytoca_CHS143__.RAST.CDS.2177 or Klebsiella_oxytoca_CHS143__.RAST.CDS.4609 or Klebsiella_oxytoca_CHS143__.RAST.CDS.2177 | -
Hydrolysis of L-alanyl-L-glutamine | L-alanyl-L-glutamine + Water <=> L-alanine + L-glutamine | cytoplasm | 3.4.11.23 | Klebsiella_oxytoca_CHS143__.RAST.CDS.1346 or Klebsiella_oxytoca_CHS143__.RAST.CDS.3291 or Klebsiella_oxytoca_CHS143__.RAST.CDS.910 or Klebsiella_oxytoca_CHS143__.RAST.CDS.3352 or Klebsiella_oxytoca_CHS143__.RAST.CDS.2359 or Klebsiella_oxytoca_CHS143__.RAST.CDS.1417 or Klebsiella_oxytoca_CHS143__.RAST.CDS.2177 or Klebsiella_oxytoca_CHS143__.RAST.CDS.4609 or Klebsiella_oxytoca_CHS143__.RAST.CDS.2177 | -
Hydrolysis of L-alanyl-L-glutamate | L-alanyl-L-glutamate + Water <=> L-alanine + L-glutamate | cytoplasm | 3.4.11.23 | Klebsiella_oxytoca_CHS143__.RAST.CDS.1346 or Klebsiella_oxytoca_CHS143__.RAST.CDS.3291 or Klebsiella_oxytoca_CHS143__.RAST.CDS.3352 or Klebsiella_oxytoca_CHS143__.RAST.CDS.910 or Klebsiella_oxytoca_CHS143__.RAST.CDS.2359 or Klebsiella_oxytoca_CHS143__.RAST.CDS.1417 or Klebsiella_oxytoca_CHS143__.RAST.CDS.2177 or Klebsiella_oxytoca_CHS143__.RAST.CDS.4609 or Klebsiella_oxytoca_CHS143__.RAST.CDS.2177 | -
Hydrolysis of L-alanylglycine | L-alanylglycine + Water <=> L-alanine + Glycine | cytoplasm | 3.4.11.23 | Klebsiella_oxytoca_CHS143__.RAST.CDS.1346 or Klebsiella_oxytoca_CHS143__.RAST.CDS.3291 or Klebsiella_oxytoca_CHS143__.RAST.CDS.3352 or Klebsiella_oxytoca_CHS143__.RAST.CDS.910 or Klebsiella_oxytoca_CHS143__.RAST.CDS.2359 or Klebsiella_oxytoca_CHS143__.RAST.CDS.1417 or Klebsiella_oxytoca_CHS143__.RAST.CDS.2177 or Klebsiella_oxytoca_CHS143__.RAST.CDS.4609 or Klebsiella_oxytoca_CHS143__.RAST.CDS.2177 | -
Hydrolysis of L-alanyl-L-histidine | L-alanyl-L-histidine + Water <=> L-alanine + L-histidine | cytoplasm | 3.4.11.23 | Klebsiella_oxytoca_CHS143__.RAST.CDS.3291 or Klebsiella_oxytoca_CHS143__.RAST.CDS.1346 or Klebsiella_oxytoca_CHS143__.RAST.CDS.3352 or Klebsiella_oxytoca_CHS143__.RAST.CDS.910 or Klebsiella_oxytoca_CHS143__.RAST.CDS.2359 or Klebsiella_oxytoca_CHS143__.RAST.CDS.1417 or Klebsiella_oxytoca_CHS143__.RAST.CDS.2177 or Klebsiella_oxytoca_CHS143__.RAST.CDS.4609 or Klebsiella_oxytoca_CHS143__.RAST.CDS.2177 | -
Hydrolysis of L-alanyl-L-leucine | L-alanyl-L-leucine + Water <=> L-alanine + L-leucine | cytoplasm | 3.4.11.23 | Klebsiella_oxytoca_CHS143__.RAST.CDS.1346 or Klebsiella_oxytoca_CHS143__.RAST.CDS.3291 or Klebsiella_oxytoca_CHS143__.RAST.CDS.3352 or Klebsiella_oxytoca_CHS143__.RAST.CDS.910 or Klebsiella_oxytoca_CHS143__.RAST.CDS.2359 or Klebsiella_oxytoca_CHS143__.RAST.CDS.1417 or Klebsiella_oxytoca_CHS143__.RAST.CDS.2177 or Klebsiella_oxytoca_CHS143__.RAST.CDS.4609 or Klebsiella_oxytoca_CHS143__.RAST.CDS.2177 | -
Hydrolysis of L-alanyl-L-threonine | L-alanyl-L-threonine + Water <=> L-alanine + L-threonine | cytoplasm | 3.4.11.23 | Klebsiella_oxytoca_CHS143__.RAST.CDS.1346 or Klebsiella_oxytoca_CHS143__.RAST.CDS.3291 or Klebsiella_oxytoca_CHS143__.RAST.CDS.910 or Klebsiella_oxytoca_CHS143__.RAST.CDS.3352 or Klebsiella_oxytoca_CHS143__.RAST.CDS.2359 or Klebsiella_oxytoca_CHS143__.RAST.CDS.1417 or Klebsiella_oxytoca_CHS143__.RAST.CDS.2177 or Klebsiella_oxytoca_CHS143__.RAST.CDS.4609 or Klebsiella_oxytoca_CHS143__.RAST.CDS.2177 | -
Hydrolysis of L-methionyl-L-alanine | Water + L-methionyl-L-alanine <=> L-alanine + L-methionine | cytoplasm | 3.4.11.23 | Klebsiella_oxytoca_CHS143__.RAST.CDS.3291 or Klebsiella_oxytoca_CHS143__.RAST.CDS.1346 or Klebsiella_oxytoca_CHS143__.RAST.CDS.910 or Klebsiella_oxytoca_CHS143__.RAST.CDS.3352 or Klebsiella_oxytoca_CHS143__.RAST.CDS.2359 or Klebsiella_oxytoca_CHS143__.RAST.CDS.1417 or Klebsiella_oxytoca_CHS143__.RAST.CDS.2177 or Klebsiella_oxytoca_CHS143__.RAST.CDS.4609 or Klebsiella_oxytoca_CHS143__.RAST.CDS.2177 | -
Hydrolysis of Glycyl-L-methionine | Glycyl-L-methionine + Water <=> Glycine + L-methionine | cytoplasm | 3.4.11.23 | Klebsiella_oxytoca_CHS143__.RAST.CDS.1346 or Klebsiella_oxytoca_CHS143__.RAST.CDS.3291 or Klebsiella_oxytoca_CHS143__.RAST.CDS.910 or Klebsiella_oxytoca_CHS143__.RAST.CDS.3352 or Klebsiella_oxytoca_CHS143__.RAST.CDS.2359 or Klebsiella_oxytoca_CHS143__.RAST.CDS.1417 or Klebsiella_oxytoca_CHS143__.RAST.CDS.2177 or Klebsiella_oxytoca_CHS143__.RAST.CDS.4609 or Klebsiella_oxytoca_CHS143__.RAST.CDS.2177 | -
Hydrolysis of Glycyl-L-asparagine | Glycyl-L-asparagine + Water <=> L-asparagine + Glycine | cytoplasm | 3.4.11.23 | Klebsiella_oxytoca_CHS143__.RAST.CDS.1346 or Klebsiella_oxytoca_CHS143__.RAST.CDS.3291 or Klebsiella_oxytoca_CHS143__.RAST.CDS.3352 or Klebsiella_oxytoca_CHS143__.RAST.CDS.910 or Klebsiella_oxytoca_CHS143__.RAST.CDS.2359 or Klebsiella_oxytoca_CHS143__.RAST.CDS.1417 or Klebsiella_oxytoca_CHS143__.RAST.CDS.2177 or Klebsiella_oxytoca_CHS143__.RAST.CDS.4609 or Klebsiella_oxytoca_CHS143__.RAST.CDS.2177 | -
Hydrolysis of Glycyl-L-aspartate | Glycyl-L-aspartate + Water <=> L-aspartate + Glycine | cytoplasm | 3.4.11.23 | Klebsiella_oxytoca_CHS143__.RAST.CDS.1346 or Klebsiella_oxytoca_CHS143__.RAST.CDS.3291 or Klebsiella_oxytoca_CHS143__.RAST.CDS.3352 or Klebsiella_oxytoca_CHS143__.RAST.CDS.910 or Klebsiella_oxytoca_CHS143__.RAST.CDS.2359 or Klebsiella_oxytoca_CHS143__.RAST.CDS.1417 or Klebsiella_oxytoca_CHS143__.RAST.CDS.2177 or Klebsiella_oxytoca_CHS143__.RAST.CDS.4609 or Klebsiella_oxytoca_CHS143__.RAST.CDS.2177 | -
Hydrolysis of Glycyl-L-glutamine | Glycyl-L-glutamine + Water <=> L-glutamine + Glycine | cytoplasm | 3.4.11.23 | Klebsiella_oxytoca_CHS143__.RAST.CDS.1346 or Klebsiella_oxytoca_CHS143__.RAST.CDS.3291 or Klebsiella_oxytoca_CHS143__.RAST.CDS.910 or Klebsiella_oxytoca_CHS143__.RAST.CDS.3352 or Klebsiella_oxytoca_CHS143__.RAST.CDS.2359 or Klebsiella_oxytoca_CHS143__.RAST.CDS.1417 or Klebsiella_oxytoca_CHS143__.RAST.CDS.2177 or Klebsiella_oxytoca_CHS143__.RAST.CDS.4609 or Klebsiella_oxytoca_CHS143__.RAST.CDS.2177 | -
Hydrolysis of Glycyl-L-glutamate | Glycyl-L-glutamate + Water <=> L-glutamate + Glycine | cytoplasm | 3.4.11.23 | Klebsiella_oxytoca_CHS143__.RAST.CDS.3291 or Klebsiella_oxytoca_CHS143__.RAST.CDS.1346 or Klebsiella_oxytoca_CHS143__.RAST.CDS.3352 or Klebsiella_oxytoca_CHS143__.RAST.CDS.910 or Klebsiella_oxytoca_CHS143__.RAST.CDS.2359 or Klebsiella_oxytoca_CHS143__.RAST.CDS.1417 or Klebsiella_oxytoca_CHS143__.RAST.CDS.2177 or Klebsiella_oxytoca_CHS143__.RAST.CDS.4609 or Klebsiella_oxytoca_CHS143__.RAST.CDS.2177 | -
Hydrolysis of Glycylleucine | Glycylleucine + Water <=> Glycine + L-leucine | cytoplasm | 3.4.11.2 | Klebsiella_oxytoca_CHS143__.RAST.CDS.1346 or Klebsiella_oxytoca_CHS143__.RAST.CDS.3291 or Klebsiella_oxytoca_CHS143__.RAST.CDS.910 or Klebsiella_oxytoca_CHS143__.RAST.CDS.3352 or Klebsiella_oxytoca_CHS143__.RAST.CDS.2359 or Klebsiella_oxytoca_CHS143__.RAST.CDS.1417 or Klebsiella_oxytoca_CHS143__.RAST.CDS.2177 or Klebsiella_oxytoca_CHS143__.RAST.CDS.4609 or Klebsiella_oxytoca_CHS143__.RAST.CDS.2177 | -
Hydrolysis of Glycylphenylalanine | Glycylphenylalanine + Water <=> Glycine + L-phenylalanine | cytoplasm | 3.4.11.2 | Klebsiella_oxytoca_CHS143__.RAST.CDS.1346 or Klebsiella_oxytoca_CHS143__.RAST.CDS.3291 or Klebsiella_oxytoca_CHS143__.RAST.CDS.910 or Klebsiella_oxytoca_CHS143__.RAST.CDS.3352 or Klebsiella_oxytoca_CHS143__.RAST.CDS.2359 or Klebsiella_oxytoca_CHS143__.RAST.CDS.1417 or Klebsiella_oxytoca_CHS143__.RAST.CDS.2177 or Klebsiella_oxytoca_CHS143__.RAST.CDS.4609 or Klebsiella_oxytoca_CHS143__.RAST.CDS.2177 | -
Hydrolysis of Prolylglycine | Glycylproline + Water <=> Glycine + L-proline | cytoplasm | 3.4.13.18 | Klebsiella_oxytoca_CHS143__.RAST.CDS.1346 or Klebsiella_oxytoca_CHS143__.RAST.CDS.3291 or Klebsiella_oxytoca_CHS143__.RAST.CDS.3352 or Klebsiella_oxytoca_CHS143__.RAST.CDS.910 or Klebsiella_oxytoca_CHS143__.RAST.CDS.2359 or Klebsiella_oxytoca_CHS143__.RAST.CDS.1417 or Klebsiella_oxytoca_CHS143__.RAST.CDS.2177 or Klebsiella_oxytoca_CHS143__.RAST.CDS.4609 or Klebsiella_oxytoca_CHS143__.RAST.CDS.2177 | -
Hydrolysis of Glycyl-L-tyrosine | Glycyl-L-tyrosine + Water <=> Glycine + L-tyrosine | cytoplasm | 3.4.11.23 | Klebsiella_oxytoca_CHS143__.RAST.CDS.1346 or Klebsiella_oxytoca_CHS143__.RAST.CDS.3291 or Klebsiella_oxytoca_CHS143__.RAST.CDS.910 or Klebsiella_oxytoca_CHS143__.RAST.CDS.3352 or Klebsiella_oxytoca_CHS143__.RAST.CDS.2359 or Klebsiella_oxytoca_CHS143__.RAST.CDS.1417 or Klebsiella_oxytoca_CHS143__.RAST.CDS.2177 or Klebsiella_oxytoca_CHS143__.RAST.CDS.4609 or Klebsiella_oxytoca_CHS143__.RAST.CDS.2177 | -
Gly-Cys aminopeptidase | Gly-Cys + Water => L-cysteine + Glycine | cytoplasm | - | Klebsiella_oxytoca_CHS143__.RAST.CDS.1346 or Klebsiella_oxytoca_CHS143__.RAST.CDS.3291 or Klebsiella_oxytoca_CHS143__.RAST.CDS.910 or Klebsiella_oxytoca_CHS143__.RAST.CDS.3352 or Klebsiella_oxytoca_CHS143__.RAST.CDS.2359 or Klebsiella_oxytoca_CHS143__.RAST.CDS.1417 or Klebsiella_oxytoca_CHS143__.RAST.CDS.2177 or Klebsiella_oxytoca_CHS143__.RAST.CDS.4609 or Klebsiella_oxytoca_CHS143__.RAST.CDS.2177 | -

Subsystem: Peptide metabolism